Phytohormone action > ethylene > perception and signal transduction > receptor protein (ETR/ERS)
Populus trichocarpa, MapMan bin assignment (PLAZA 5.0)

Identifier: 11.5.2.1
Parent bin: Phytohormone action > ethylene > perception and signal transduction

Genes assigned to this bin (7):
LOC112325302, LOC18096706, LOC7467534, LOC7470545, LOC7478853, LOC7487691, LOC7498022
